Organism: Chlamydomonas reinhardtii
Source: MapMan bin assignment (PLAZA 5.0)

Genes assigned to this bin (30):
CHLRE_17g710400v5, CHLRE_13g567700v5, CHLRE_06g264750v5, CHLRE_06g276950v5, CHLRE_12g505550v5, CHLRE_06g274800v5, CHLRE_06g275850v5, CHLRE_17g714500v5, CHLRE_06g268300v5, CHLRE_17g709200v5, CHLRE_06g271350v5, CHLRE_12g504750v5, CHLRE_06g264950v5, CHLRE_06g276500v5, CHLRE_06g268050v5, CHLRE_13g570100v5, CHLRE_17g714100v5, CHLRE_13g591150v5, CHLRE_12g504500v5, CHLRE_17g711700v5, CHLRE_06g278088v5, CHLRE_06g274200v5, CHLRE_06g266700v5, CHLRE_12g506250v5, CHLRE_05g241634v5,
CHLRE_17g713400v5, CHLRE_13g590800v5, CHLRE_17g708550v5, CHLRE_06g273900v5, CHLRE_06g265350v5

MapMan bin: Chromatin organisation > chromatin structure > DNA wrapping > histone (H2A)
Identifier: 12.1.1.1
Parent bin: Chromatin organisation > chromatin structure > DNA wrapping
